N(7)-methylguanine-tRNA biosynthesis in Octodon degus

Class: tRNA modification. Proteins placed by automatic annotation (unreviewed entries).

Member: tRNA (guanine(46)-N(7))-methyltransferase (EC 2.1.1.33). Genes: Mettl1 (A0A6P3FXS2)
  guanosine(46) in tRNA + S-adenosyl-L-methionine = N(7)-methylguanosine(46) in tRNA + S-adenosyl-L-homocysteine [RHEA:42708]
Other members. Genes: Wdr4 (A0A6P3F512)
